Urea degradation in Lusitaniella coriacea LEGE 07157

Class: Nitrogen metabolism. Proteins placed by automatic annotation (unreviewed entries).

Sub-pathway: CO(2) and NH(3) from urea (urease route)
Step 1 of 1: urease (EC 3.5.1.5). Genes: ureC (IQ249_09320, A0A8J7DW31), ureB (IQ249_09295, A0A8J7DWH3), ureA (IQ249_19905, A0A8J7DZ02)
  urea + 2 H2O + H(+) = hydrogencarbonate + 2 NH4(+) [RHEA:20557]
